EMBL GEMs Gordonia kroppenstedtii DSM 45133 NP8 5: Transport, Inner Membrane
Organism: Gordonia kroppenstedtii DSM 45133 NP8 5
90 reactions and 31 genes.
The model file names no subsystems; reactions are grouped by the subsystem or pathway that their identifiers have in BiGG, VMH, KEGG or MetaCyc, so a group may be only a fragment of its pathway.

- 1,2-Diacyl-sn-glycerol (dihexadecanoyl, n-C16:0) [periplasm] => 1,2-Diacyl-sn-glycerol (dihexadecanoyl, n-C16:0) [cytosol]. 1,2 diacylglycerol transport via flipping (periplasm to cytoplasm, n-C16:0), no gene assigned.
- 1,2-Diacyl-sn-glycerol (dioctadecanoyl, n-C18:0) [periplasm] => 1,2-Diacyl-sn-glycerol (dioctadecanoyl, n-C18:0) [cytosol]. 1,2 diacylglycerol transport via flipping (periplasm to cytoplasm, n-C18:0), no gene assigned.
- 2-dodecanoyl-sn-glycerol 3-phosphate [periplasm] => 2-dodecanoyl-sn-glycerol 3-phosphate [cytosol]. 2-Acyl-sn-glycero-3-phosphatidate (n-C12:0) transporter via facilitated diffusion (periplasm), no gene assigned.
- 2-hexadec-9-enoyl-sn-glycerol 3-phosphate [periplasm] => 2-hexadec-9-enoyl-sn-glycerol 3-phosphate [cytosol]. 2-Acyl-sn-glycero-3-phosphatidate (n-C16:1) transporter via facilitated diffusion (periplasm), no gene assigned.
- 2-octadec-11-enoyl-sn-glycerol 3-phosphate [periplasm] => 2-octadec-11-enoyl-sn-glycerol 3-phosphate [cytosol]. 2-Acyl-sn-glycero-3-phosphatidate (n-C18:1) transporter via facilitated diffusion (periplasm), no gene assigned.
- 2-Acyl-sn-glycero-3-phosphoethanolamine (n-C12:0) [periplasm] => 2-Acyl-sn-glycero-3-phosphoethanolamine (n-C12:0) [cytosol]. 2-Acyl-sn-glycero-3-phosphoethanolamine (n-C12:0) transporter via facilitated diffusion (periplasm), no gene assigned.
- 2-Acyl-sn-glycero-3-phosphoethanolamine (n-C14:0) [periplasm] => 2-Acyl-sn-glycero-3-phosphoethanolamine (n-C14:0) [cytosol]. 2-Acyl-sn-glycero-3-phosphoethanolamine (n-C14:0) transporter via facilitated diffusion (periplasm), no gene assigned.
- 2-Acyl-sn-glycero-3-phosphoethanolamine (n-C14:1) [periplasm] => 2-Acyl-sn-glycero-3-phosphoethanolamine (n-C14:1) [cytosol]. 2-Acyl-sn-glycero-3-phosphoethanolamine (n-C14:1) transporter via facilitated diffusion (periplasm), no gene assigned.
- 2-Acyl-sn-glycero-3-phosphoethanolamine (n-C16:0) [periplasm] => 2-Acyl-sn-glycero-3-phosphoethanolamine (n-C16:0) [cytosol]. 2-Acyl-sn-glycero-3-phosphoethanolamine (n-C16:0) transporter via facilitated diffusion (periplasm), no gene assigned.
- 2-Acyl-sn-glycero-3-phosphoethanolamine (n-C16:1) [periplasm] => 2-Acyl-sn-glycero-3-phosphoethanolamine (n-C16:1) [cytosol]. 2-Acyl-sn-glycero-3-phosphoethanolamine (n-C16:1) transporter via facilitated diffusion (periplasm), no gene assigned.
- 2-Acyl-sn-glycero-3-phosphoethanolamine (n-C18:0) [periplasm] => 2-Acyl-sn-glycero-3-phosphoethanolamine (n-C18:0) [cytosol]. 2-Acyl-sn-glycero-3-phosphoethanolamine (n-C18:0) transporter via facilitated diffusion (periplasm), no gene assigned.
- 2-Acyl-sn-glycero-3-phosphoethanolamine (n-C18:1) [periplasm] => 2-Acyl-sn-glycero-3-phosphoethanolamine (n-C18:1) [cytosol]. 2-Acyl-sn-glycero-3-phosphoethanolamine (n-C18:1) transporter via facilitated diffusion (periplasm), no gene assigned.
- 2-Acyl-sn-glycero-3-phosphoglycerol (n-C12:0) [periplasm] => 2-Acyl-sn-glycero-3-phosphoglycerol (n-C12:0) [cytosol]. 2-Acyl-sn-glycero-3-phosphoglycerol (n-C12:0) transporter via facilitated diffusion (periplasm), no gene assigned.
- 2-Acyl-sn-glycero-3-phosphoglycerol (n-C14:0) [periplasm] => 2-Acyl-sn-glycero-3-phosphoglycerol (n-C14:0) [cytosol]. 2-Acyl-sn-glycero-3-phosphoglycerol (n-C14:0) transporter via facilitated diffusion (periplasm), no gene assigned.
- 2-Acyl-sn-glycero-3-phosphoglycerol (n-C14:1) [periplasm] => 2-Acyl-sn-glycero-3-phosphoglycerol (n-C14:1) [cytosol]. 2-Acyl-sn-glycero-3-phosphoglycerol (n-C14:1) transporter via facilitated diffusion (periplasm), no gene assigned.
- 2-Acyl-sn-glycero-3-phosphoglycerol (n-C16:0) [periplasm] => 2-Acyl-sn-glycero-3-phosphoglycerol (n-C16:0) [cytosol]. 2-Acyl-sn-glycero-3-phosphoglycerol (n-C16:0) transporter via facilitated diffusion (periplasm), no gene assigned.
- 2-Acyl-sn-glycero-3-phosphoglycerol (n-C16:1) [periplasm] => 2-Acyl-sn-glycero-3-phosphoglycerol (n-C16:1) [cytosol]. 2-Acyl-sn-glycero-3-phosphoglycerol (n-C16:1) transporter via facilitated diffusion (periplasm), no gene assigned.
- 2-Acyl-sn-glycero-3-phosphoglycerol (n-C18:0) [periplasm] => 2-Acyl-sn-glycero-3-phosphoglycerol (n-C18:0) [cytosol]. 2-Acyl-sn-glycero-3-phosphoglycerol (n-C18:0) transporter via facilitated diffusion (periplasm), no gene assigned.
- 2-Acyl-sn-glycero-3-phosphoglycerol (n-C18:1) [periplasm] => 2-Acyl-sn-glycero-3-phosphoglycerol (n-C18:1) [cytosol]. 2-Acyl-sn-glycero-3-phosphoglycerol (n-C18:1) transporter via facilitated diffusion (periplasm), no gene assigned.
- H+ [periplasm] + 3,4-Dihydroxybenzoate [periplasm] <=> H+ [cytosol] + 3,4-Dihydroxybenzoate [cytosol]. 3,4DHBZ1t LPAREN pp RPAREN, encoded by WP_026303908.1.
- H+ [periplasm] + 4-Hydroxy-L-threonine [periplasm] <=> 4-Hydroxy-L-threonine [cytosol] + H+ [cytosol]. 4-hydroxy-L-threonine transport, no gene assigned.
- 5-Dehydro-D-gluconate [periplasm] + H+ [periplasm] <=> 5-Dehydro-D-gluconate [cytosol] + H+ [cytosol]. 5-Dehydro-D-gluconate transport via proton symport, reversible (periplasm), no gene assigned.
- Allantoin [periplasm] + H+ [periplasm] <=> Allantoin [cytosol] + H+ [cytosol]. Allantoin transport in via proton symport (periplasm), encoded by WP_018177469.1.
- L-Arabinose [periplasm] + H+ [periplasm] <=> L-Arabinose [cytosol] + H+ [cytosol]. L-arabinose transport via proton symport (periplasm), encoded by WP_018178762.1.
- ATP [cytosol] + H2O [cytosol] + L-Arginine [periplasm] => ADP [cytosol] + L-Arginine [cytosol] + H+ [cytosol] + Phosphate [cytosol]. L-arginine transport via ABC system (periplasm) (EC 3.6.3.21), encoded by WP_018178223.1 and WP_043450734.1.
- L-Asparagine [periplasm] + H+ [periplasm] <=> L-Asparagine [cytosol] + H+ [cytosol]. L-asparagine reversible transport via proton symport (periplasm), encoded by WP_018179937.1.
- Arsenite [cytosol] + Sodium [periplasm] => Sodium [cytosol] + Arsenite [periplasm]. Arsenite transporter via sodium antiport (periplasm), encoded by WP_018177648.1.
- Arsenite [cytosol] + ATP [cytosol] + H2O [cytosol] => ADP [cytosol] + H+ [cytosol] + Phosphate [cytosol] + Arsenite [periplasm]. Arsenite efflux via ATP hydrolysis (periplasm) (EC 3.6.3.16), encoded by WP_018180275.1.
- ATP [cytosol] + H2O [cytosol] + Butanesulfonate [periplasm] => ADP [cytosol] + Butanesulfonate [cytosol] + H+ [cytosol] + Phosphate [cytosol]. Butanesulfonate transport via ABC system (periplasm), encoded by WP_018179427.1 and WP_018180416.1 and WP_051092869.1.
- H+ [periplasm] + Benzaldehyde [periplasm] => H+ [cytosol] + Benzaldehyde [cytosol]. Benzaldehyde transport in via proton symport (periplasm), no gene assigned.
- ATP [cytosol] + H2O [cytosol] + Calcium [periplasm] => ADP [cytosol] + Calcium [cytosol] + H+ [cytosol] + Phosphate [cytosol]. Calcium transport via ABC system (periplasm) (EC 3.6.3.8), encoded by WP_018178408.1.
- Phosphoenolpyruvate [cytosol] + Cellobiose [extracellular space] => Pyruvate [cytosol] + 6pgg c [cytosol]. Cellobiose transport via PEPPyr PTS, no gene assigned.
- ATP [cytosol] + H2O [cytosol] + Choline [periplasm] => ADP [cytosol] + Choline [cytosol] + H+ [cytosol] + Phosphate [cytosol]. Choline transport via ABC system (periplasm), encoded by WP_018180089.1 and WP_018180090.1 and WP_051092842.1.
- ATP [cytosol] + H2O [cytosol] + L-Carnitine [periplasm] => ADP [cytosol] + L-Carnitine [cytosol] + H+ [cytosol] + Phosphate [cytosol]. L-carnitine transport via ABC system (periplasm), encoded by WP_018180089.1 and WP_018180090.1 and WP_051092842.1.
- L-Carnitine [periplasm] + H+ [periplasm] <=> L-Carnitine [cytosol] + H+ [cytosol]. L-carnitine outward transport (H+ antiport), encoded by WP_018179393.1.
- ATP [cytosol] + H2O [cytosol] + D-Carnitine [periplasm] => ADP [cytosol] + D-Carnitine [cytosol] + H+ [cytosol] + Phosphate [cytosol]. D-carnitine transport via ABC system (periplasm), no gene assigned.
- D-Carnitine [periplasm] + H+ [periplasm] <=> D-Carnitine [cytosol] + H+ [cytosol]. D-carnitine outward transport (H+ antiport), encoded by WP_018179393.1.
- ATP [cytosol] + H2O [cytosol] + Crotonobetaine [periplasm] => ADP [cytosol] + Crotonobetaine [cytosol] + H+ [cytosol] + Phosphate [cytosol]. Crotonobetaine transport via ABC system (periplasm), no gene assigned.
- Crotonobetaine [periplasm] + H+ [periplasm] <=> Crotonobetaine [cytosol] + H+ [cytosol]. Cronobetaine outward transport (H+ antiport), encoded by WP_018179393.1.
- H+ [periplasm] + D Arabinose [periplasm] => H+ [cytosol] + D Arabinose [cytosol]. D-arabinose transport via proton symport (periplasm), encoded by WP_018178762.1.
- H+ [periplasm] + D-Lactate [periplasm] <=> H+ [cytosol] + D-Lactate [cytosol]. D-lactate transport via proton symport (periplasm), encoded by WP_018179946.1.
- ATP [cytosol] + H2O [cytosol] + Ethanesulfonate [periplasm] => ADP [cytosol] + Ethanesulfonate [cytosol] + H+ [cytosol] + Phosphate [cytosol]. Ethanesulfonate transport via ABC system (periplasm), encoded by (WP_018180415.1 and WP_018180416.1 and WP_051092869.1) or (WP_018180723.1 and WP_018180724.1 and WP_018180725.1).
- GTP [cytosol] + H2O [cytosol] + Fe2+ [periplasm] => Fe2+ [cytosol] + GDP [cytosol] + H+ [cytosol] + Phosphate [cytosol]. Iron (II) transport via ABC system (GTP) (periplasm), encoded by WP_018179127.1.
- GTP [cytosol] + H2O [cytosol] + Fe3+ [periplasm] => Fe3+ [cytosol] + GDP [cytosol] + H+ [cytosol] + Phosphate [cytosol]. Iron (III) transport via ABC system (GTP) (periplasm), encoded by WP_018179127.1.
- ATP [cytosol] + Enterochelin [cytosol] + H2O [cytosol] => ADP [cytosol] + H+ [cytosol] + Phosphate [cytosol] + Enterochelin [periplasm]. Enterochelin transport2 via ABC system periplasm, encoded by WP_018180589.1.
- Enterochelin [cytosol] + H+ [periplasm] => H+ [cytosol] + Enterochelin [periplasm]. Enterochelin transport (secretion), encoded by WP_026303278.1.
- D-Glucarate [periplasm] + H+ [periplasm] <=> D-Glucarate [cytosol] + H+ [cytosol]. D-glucarate transport via proton symport, reversible (periplasm), no gene assigned.
- D-Glucose [periplasm] + H+ [periplasm] => D-Glucose [cytosol] + H+ [cytosol]. D-glucose transport in via proton symport (periplasm), encoded by WP_018178242.1.
- ATP [cytosol] + H2O [cytosol] + Glycine betaine [periplasm] => ADP [cytosol] + Glycine betaine [cytosol] + H+ [cytosol] + Phosphate [cytosol]. Glycine betaine transport via ABC system (periplasm), encoded by WP_018180089.1 and WP_018180090.1 and WP_051092842.1.
- Glycine betaine [periplasm] + H+ [periplasm] => Glycine betaine [cytosol] + H+ [cytosol]. Glycine betaine transport via proton symport (periplasm), encoded by WP_018179393.1.
- Glycolate [periplasm] + H+ [periplasm] <=> Glycolate [cytosol] + H+ [cytosol]. Glycolate transport via proton symport, reversible (periplasm), encoded by WP_018179946.1.
- Glycerol [cytosol] <=> Glycerol [periplasm]. Glycerol transport via channel (periplasm), spontaneous (no gene).
- H2O [periplasm] <=> H2O [cytosol]. H2O transport via diffusion (periplasm), encoded by WP_018178822.1 (can also be spontaneous).
- H2 [periplasm] <=> H2 [cytosol]. Hydrogen transport diffusion (periplasm), spontaneous (no gene).
- 3-hydroxycinnamic acid [periplasm] + H+ [periplasm] <=> 3-hydroxycinnamic acid [cytosol] + H+ [cytosol]. 3-hydroxycinnamic acid transport via proton symport, reversible (periplasm), encoded by WP_026303908.1.
- H+ [periplasm] + Hexanoate (n-C6:0) [periplasm] <=> H+ [cytosol] + Hexanoate (n-C6:0) [cytosol]. Hexanoate transport via proton symport, reversible (periplasm), no gene assigned.
- ATP [cytosol] + H2O [cytosol] + Isethionic acid [periplasm] => ADP [cytosol] + H+ [cytosol] + Isethionic acid [cytosol] + Phosphate [cytosol]. Isethionate transport via ABC system (periplasm), encoded by (WP_018179427.1 and WP_018180416.1 and WP_051092869.1) or (WP_018180415.1 and WP_018180416.1 and WP_051092869.1) or (WP_018180723.1 and WP_018180724.1 and WP_018180725.1).
- ATP [cytosol] + H2O [cytosol] + L-Lysine [periplasm] => ADP [cytosol] + H+ [cytosol] + L-Lysine [cytosol] + Phosphate [cytosol]. L-lysine transport via ABC system (periplasm) (EC 3.6.3.21), encoded by WP_018178223.1 and WP_043450734.1.
- H+ [periplasm] + Mn2+ [periplasm] => H+ [cytosol] + Mn2+ [cytosol]. Manganese (Mn+2) transport in via proton symport (periplasm), encoded by WP_018178398.1.
- ATP [cytosol] + H2O [cytosol] + Methanesulfonate [periplasm] => ADP [cytosol] + H+ [cytosol] + Methanesulfonate [cytosol] + Phosphate [cytosol]. Methanesulfonate transport via ABC system (periplasm), encoded by (WP_018180415.1 and WP_018180416.1 and WP_051092869.1) or (WP_018180723.1 and WP_018180724.1 and WP_018180725.1).
- ATP [cytosol] + H2O [cytosol] + 1,2-didodecanoyl-sn-glycerol 3-phosphate [cytosol] => ADP [cytosol] + H+ [cytosol] + Phosphate [cytosol] + 1,2-didodecanoyl-sn-glycerol 3-phosphate [periplasm]. Phosphatidate transport via ABC system (n-C12:0, periplasm), encoded by WP_018177214.1 or WP_018177462.1.
- ATP [cytosol] + H2O [cytosol] + 1,2-ditetradecanoyl-sn-glycerol 3-phosphate [cytosol] => ADP [cytosol] + H+ [cytosol] + Phosphate [cytosol] + 1,2-ditetradecanoyl-sn-glycerol 3-phosphate [periplasm]. Phosphatidate transport via ABC system (n-C14:0, periplasm), encoded by WP_018177214.1 or WP_018177462.1.
- ATP [cytosol] + H2O [cytosol] + 1,2-dihexadec-9-enoyl-sn-glycerol 3-phosphate [cytosol] => ADP [cytosol] + H+ [cytosol] + Phosphate [cytosol] + 1,2-dihexadec-9-enoyl-sn-glycerol 3-phosphate [periplasm]. Phosphatidate transport via ABC system (n-C16:1, periplasm), encoded by WP_018177214.1 or WP_018177462.1.
- ATP [cytosol] + H2O [cytosol] + 1,2-dioctadecanoyl-sn-glycerol 3-phosphate [cytosol] => ADP [cytosol] + H+ [cytosol] + Phosphate [cytosol] + 1,2-dioctadecanoyl-sn-glycerol 3-phosphate [periplasm]. Phosphatidate transport via ABC system (n-C18:0, periplasm), encoded by WP_018177214.1 or WP_018177462.1.
- ATP [cytosol] + H2O [cytosol] + 1,2-dioctadec-11-enoyl-sn-glycerol 3-phosphate [cytosol] => ADP [cytosol] + H+ [cytosol] + Phosphate [cytosol] + 1,2-dioctadec-11-enoyl-sn-glycerol 3-phosphate [periplasm]. Phosphatidate transport via ABC system (n-C18:1, periplasm), encoded by WP_018177214.1 or WP_018177462.1.
- H+ [periplasm] + Phenylacetaldehyde [periplasm] <=> H+ [cytosol] + Phenylacetaldehyde [cytosol]. Phenylacetaldehyde reversible transport via proton symport (periplasm), no gene assigned.
- ATP [cytosol] + H2O [cytosol] + Phosphatidylethanolamine (didodecanoyl, n-C12:0) [cytosol] => ADP [cytosol] + H+ [cytosol] + Phosphate [cytosol] + Phosphatidylethanolamine (didodecanoyl, n-C12:0) [periplasm]. Phosphatidylethanolamine transport via ABC system (n-C12:0, periplasm), encoded by WP_018177214.1 or WP_018177462.1 or WP_018180336.1.
- ATP [cytosol] + H2O [cytosol] + Phosphatidylethanolamine (ditetradecanoyl, n-C14:0) [cytosol] => ADP [cytosol] + H+ [cytosol] + Phosphate [cytosol] + Phosphatidylethanolamine (ditetradecanoyl, n-C14:0) [periplasm]. Phosphatidylethanolamine transport via ABC system (n-C14:0, periplasm), encoded by WP_018177214.1 or WP_018177462.1.
- ATP [cytosol] + H2O [cytosol] + Phosphatidylethanolamine (ditetradec-7-enoyl, n-C14:1) [cytosol] => ADP [cytosol] + H+ [cytosol] + Phosphate [cytosol] + Phosphatidylethanolamine (ditetradec-7-enoyl, n-C14:1) [periplasm]. Phosphatidylethanolamine transport via ABC system (n-C14:1, periplasm), encoded by WP_018177214.1 or WP_018177462.1.
- ATP [cytosol] + H2O [cytosol] + Phosphatidylethanolamine (dihexadecanoyl, n-C16:0) [cytosol] => ADP [cytosol] + H+ [cytosol] + Phosphate [cytosol] + Phosphatidylethanolamine (dihexadecanoyl, n-C16:0) [periplasm]. Phosphatidylethanolamine transport via ABC system (n-C16:0, periplasm), encoded by WP_018177214.1 or WP_018177462.1 or WP_018180336.1.
- ATP [cytosol] + H2O [cytosol] + Phosphatidylethanolamine (dihexadec-9enoyl, n-C16:1) [cytosol] => ADP [cytosol] + H+ [cytosol] + Phosphate [cytosol] + Phosphatidylethanolamine (dihexadec-9enoyl, n-C16:1) [periplasm]. Phosphatidylethanolamine transport via ABC system (n-C16:1, periplasm), encoded by WP_018177214.1 or WP_018177462.1 or WP_018180336.1.
- ATP [cytosol] + H2O [cytosol] + Phosphatidylethanolamine (dioctadecanoyl, n-C18:0) [cytosol] => ADP [cytosol] + H+ [cytosol] + Phosphate [cytosol] + Phosphatidylethanolamine (dioctadecanoyl, n-C18:0) [periplasm]. Phosphatidylethanolamine transport via ABC system (n-C18:0, periplasm), encoded by WP_018177214.1 or WP_018177462.1 or WP_018180336.1.
- ATP [cytosol] + H2O [cytosol] + Phosphatidylethanolamine (dioctadec-11-enoyl, n-C18:1) [cytosol] => ADP [cytosol] + H+ [cytosol] + Phosphate [cytosol] + Phosphatidylethanolamine (dioctadec-11-enoyl, n-C18:1) [periplasm]. Phosphatidylethanolamine transport via ABC system (n-C18:1, periplasm), encoded by WP_018177214.1 or WP_018177462.1 or WP_018180336.1.
- ATP [cytosol] + H2O [cytosol] + Phosphatidylglycerol (didodecanoyl, n-C12:0) [cytosol] => ADP [cytosol] + H+ [cytosol] + Phosphate [cytosol] + Phosphatidylglycerol (didodecanoyl, n-C12:0) [periplasm]. Phosphatidylglycerol transport via ABC system (n-C12:0, periplasm), encoded by WP_018177214.1 or WP_018177462.1.
- ATP [cytosol] + H2O [cytosol] + Phosphatidylglycerol (ditetradecanoyl, n-C14:0) [cytosol] => ADP [cytosol] + H+ [cytosol] + Phosphate [cytosol] + Phosphatidylglycerol (ditetradecanoyl, n-C14:0) [periplasm]. Phosphatidylglycerol transport via ABC system (n-C14:0, periplasm), encoded by WP_018177214.1 or WP_018177462.1.
- ATP [cytosol] + H2O [cytosol] + Phosphatidylglycerol (ditetradec-7-enoyl, n-C14:1) [cytosol] => ADP [cytosol] + H+ [cytosol] + Phosphate [cytosol] + Phosphatidylglycerol (ditetradec-7-enoyl, n-C14:1) [periplasm]. Phosphatidylglycerol transport via ABC system (n-C14:1, periplasm), encoded by WP_018177214.1 or WP_018177462.1.
- ATP [cytosol] + H2O [cytosol] + Phosphatidylglycerol (dihexadecanoyl, n-C16:0) [cytosol] => ADP [cytosol] + H+ [cytosol] + Phosphate [cytosol] + Phosphatidylglycerol (dihexadecanoyl, n-C16:0) [periplasm]. Phosphatidylglycerol transport via ABC system (n-C16:0, periplasm), encoded by WP_018177214.1 or WP_018177462.1.
- ATP [cytosol] + H2O [cytosol] + Phosphatidylglycerol (dihexadec-9-enoyl, n-C16:1) [cytosol] => ADP [cytosol] + H+ [cytosol] + Phosphate [cytosol] + Phosphatidylglycerol (dihexadec-9-enoyl, n-C16:1) [periplasm]. Phosphatidylglycerol transport via ABC system (n-C16:1, periplasm), encoded by WP_018177214.1 or WP_018177462.1.
- ATP [cytosol] + H2O [cytosol] + Phosphatidylglycerol (dioctadecanoyl, n-C18:0) [cytosol] => ADP [cytosol] + H+ [cytosol] + Phosphate [cytosol] + Phosphatidylglycerol (dioctadecanoyl, n-C18:0) [periplasm]. Phosphatidylglycerol transport via ABC system (n-C18:0, periplasm), encoded by WP_018177214.1 or WP_018177462.1.
- ATP [cytosol] + H2O [cytosol] + Phosphatidylglycerol (dioctadec-11-enoyl, n-C18:1) [cytosol] => ADP [cytosol] + H+ [cytosol] + Phosphate [cytosol] + Phosphatidylglycerol (dioctadec-11-enoyl, n-C18:1) [periplasm]. Phosphatidylglycerol transport via ABC system (n-C18:1, periplasm), encoded by WP_018177214.1 or WP_018177462.1.
- ATP [cytosol] + H2O [cytosol] + Phosphatidylglycerophosphate (dihexadecanoyl, n-C16:0) [cytosol] => ADP [cytosol] + H+ [cytosol] + Phosphate [cytosol] + Phosphatidylglycerophosphate (dihexadecanoyl, n-C16:0) [periplasm]. Phosphatidylglycerophosphate transport via ABC system (n-C16:0, periplasm), encoded by WP_018177214.1 or WP_018177462.1 or WP_018180336.1.
- ATP [cytosol] + H2O [cytosol] + L-Proline [periplasm] => ADP [cytosol] + H+ [cytosol] + Phosphate [cytosol] + L-Proline [cytosol]. L-proline transport via ABC system (periplasm), encoded by WP_018180089.1 and WP_018180090.1 and WP_051092842.1.
- H+ [periplasm] + L-Proline [periplasm] <=> H+ [cytosol] + L-Proline [cytosol]. L-proline reversible transport via proton symport (periplasm), encoded by WP_018179393.1.
- ATP [cytosol] + H2O [cytosol] + Putrescine [periplasm] => ADP [cytosol] + H+ [cytosol] + Phosphate [cytosol] + Putrescine [cytosol]. Putrescine transport via ABC system (periplasm) (EC 3.6.3.31), encoded by WP_018178734.1.
- Pyridoxamine [periplasm] => Pyridoxamine [cytosol]. Pyridoxamine import, no gene assigned.
- ATP [cytosol] + H2O [cytosol] + Salmochelin-S4 [cytosol] => ADP [cytosol] + H+ [cytosol] + Phosphate [cytosol] + Salmochelin-S4 [periplasm]. Salmochelin S4 transport via ABC system periplasm, encoded by WP_018180589.1.
- D-tartrate [periplasm] <=> D-tartrate [cytosol]. D Tartrate facilitated transport periplasm, no gene assigned.
- ATP [cytosol] + H2O [cytosol] + Taurine [periplasm] => ADP [cytosol] + H+ [cytosol] + Phosphate [cytosol] + Taurine [cytosol]. Taurine transport via ABC system (periplasm) (EC 3.6.3.36), encoded by (WP_018179427.1 and WP_018180416.1 and WP_051092869.1) or (WP_018180415.1 and WP_018180416.1 and WP_051092869.1) or (WP_018180723.1 and WP_018180724.1 and WP_018180725.1).
- H+ [periplasm] + Arsenate [periplasm] <=> Arsenate [cytosol] + H+ [cytosol]. Arsenate reversible transport via symport (periplasm), no gene assigned.
- Arsenate [cytosol] + Sodium [periplasm] => Sodium [cytosol] + Arsenate [periplasm]. Arsenate transporter via sodium antiport (periplasm), encoded by WP_018177648.1.